Pathway: Ubiquinone and other terpenoid-quinone biosynthesis - Vagococcus teuberi
KEGG pathway vte00130
Organism: Vagococcus teuberi (Prokaryotes > Bacteria > Bacilli > Vagococcus)
Projected from a reference pathway through KEGG orthologs, so not all of it need apply to this organism.
Class: Metabolism > Metabolism of cofactors and vitamins

[Menaquinone biosynthesis, chorismate (+ polyprenyl-PP) => menaquinol (module M00116, partly present)]
1) Chorismate <=> Isochorismate (R01717, EC 5.4.4.2). Catalysed by menaquinone-specific isochorismate synthase: BHY08_01915.
2) Isochorismate => 2-Succinyl-5-enolpyruvyl-6-hydroxy-3-cyclohexene-1-carboxylate. Isochorismate + 2-Oxoglutarate <=> 2-Succinyl-5-enolpyruvyl-6-hydroxy-3-cyclohexene-1-carboxylate + CO2 (R08165, EC 2.2.1.9). Catalysed by 2-succinyl-5-enolpyruvyl-6-hydroxy-3-cyclohexene-1-carboxylate synthase: BHY08_01920.
3) 2-Succinyl-5-enolpyruvyl-6-hydroxy-3-cyclohexene-1-carboxylate => (1R,6R)-6-Hydroxy-2-succinylcyclohexa-2,4-diene-1-carboxylate. 2-Succinyl-5-enolpyruvyl-6-hydroxy-3-cyclohexene-1-carboxylate <=> (1R,6R)-6-Hydroxy-2-succinylcyclohexa-2,4-diene-1-carboxylate + Pyruvate (R08166, EC 4.2.99.20). Catalysed by 2-succinyl-6-hydroxy-2,4-cyclohexadiene-1-carboxylate synthase: BHY08_01925.
4) (1R,6R)-6-Hydroxy-2-succinylcyclohexa-2,4-diene-1-carboxylate => 2-Succinylbenzoate. 2-Succinylbenzoate + H2O <=> (1R,6R)-6-Hydroxy-2-succinylcyclohexa-2,4-diene-1-carboxylate (R04031, EC 4.2.1.113). Catalysed by o-succinylbenzoate synthase: BHY08_01930.
5) 2-Succinylbenzoate => 2-Succinylbenzoyl-CoA. ATP + 2-Succinylbenzoate + CoA <=> AMP + Diphosphate + 2-Succinylbenzoyl-CoA (R04030, EC 6.2.1.26). Catalysed by o-succinylbenzoate---CoA ligase: BHY08_01910.
6) 2-Succinylbenzoyl-CoA <=> 1,4-Dihydroxy-2-naphthoyl-CoA. 2-Succinylbenzoyl-CoA <=> 1,4-Dihydroxy-2-naphthoyl-CoA + H2O (R07263, EC 4.1.3.36). Catalysed by naphthoate synthase: BHY08_01905.
7) 1,4-Dihydroxy-2-naphthoyl-CoA => 1,4-Dihydroxy-2-naphthoate. Reaction R07262. No gene is listed for this step.
8) 1,4-Dihydroxy-2-naphthoate + all-trans-Polyprenyl diphosphate => Demethylmenaquinol. all-trans-Polyprenyl diphosphate + 1,4-Dihydroxy-2-naphthoate <=> Demethylmenaquinol + Diphosphate + CO2 (R10757, EC 2.5.1.74). Catalysed by 1,4-dihydroxy-2-naphthoate polyprenyltransferase: BHY08_01995.
9) Demethylmenaquinol => Menaquinol. Reaction R09736. No gene is listed for this step.
